Serotonin biosynthesis in Amazona guildingii

Class: Aromatic compound metabolism. Proteins placed by automatic annotation (unreviewed entries).

Sub-pathway: serotonin from L-tryptophan
Step 1 of 2: tryptophan 5-monooxygenase (EC 1.14.16.4). Genes: Tph1 (AMAGUI_R00520, A0A7L0M7K6), Tph2 (AMAGUI_R09492, A0A7L0MGX3)
  (6R)-L-erythro-5,6,7,8-tetrahydrobiopterin + L-tryptophan + O2 = 5-hydroxy-L-tryptophan + (4aS,6R)-4a-hydroxy-L-erythro-5,6,7,8-tetrahydrobiopterin [RHEA:16709]
